Organism: Zophobihabitans entericus. Proteins placed by automatic annotation (unreviewed entries).

Sub-pathway: 2-oxobutanoate from L-threonine
Step 1 of 1: threonine ammonia-lyase (EC 4.3.1.19). Genes: ilvA (IPMB12_09630, A0A6G9IDZ5)
  L-threonine = 2-oxobutanoate + NH4(+) [RHEA:22108]

Sub-pathway: L-isoleucine from 2-oxobutanoate
Step 1 of 4: acetolactate synthase (EC 2.2.1.6). Genes: ilvN (IPMB12_09755, A0A6G9ICI0), ilvI (IPMB12_09750, A0A6G9IDM2), IPMB12_09610 (A0A6G9IE97)
  2 pyruvate + H(+) = (2S)-2-acetolactate + CO2 [RHEA:25249]
Step 2 of 4: ketol-acid reductoisomerase (NADP(+)) (EC 1.1.1.86); ketol-acid reductoisomerase [NAD(P)(+)] (EC 1.1.1.383). Genes: ilvC (IPMB12_08280, A0A6G9IBR6)
  (2R)-2,3-dihydroxy-3-methylbutanoate + NADP(+) = (2S)-2-acetolactate + NADPH + H(+) [RHEA:22068]
  (2R,3R)-2,3-dihydroxy-3-methylpentanoate + NADP(+) = (S)-2-ethyl-2-hydroxy-3-oxobutanoate + NADPH + H(+) [RHEA:13493]
Step 3 of 4: dihydroxy-acid dehydratase (EC 4.2.1.9). Genes: ilvD (IPMB12_09625, A0A6G9ICG6)
  (2R)-2,3-dihydroxy-3-methylbutanoate = 3-methyl-2-oxobutanoate + H2O [RHEA:24809]
  (2R,3R)-2,3-dihydroxy-3-methylpentanoate = (S)-3-methyl-2-oxopentanoate + H2O [RHEA:27694]
Step 4 of 4: branched-chain-amino-acid transaminase (EC 2.6.1.42). Genes: ilvE (IPMB12_09620, A0A6G9IDL7)
  L-isoleucine + 2-oxoglutarate = (S)-3-methyl-2-oxopentanoate + L-glutamate [RHEA:24801]
  L-leucine + 2-oxoglutarate = 4-methyl-2-oxopentanoate + L-glutamate [RHEA:18321]
  L-valine + 2-oxoglutarate = 3-methyl-2-oxobutanoate + L-glutamate [RHEA:24813]

Pathway: L-isoleucine biosynthesis (amino-acid biosynthesis) in Zophobihabitans entericus.
